Organism: Rattus norvegicus (translated from human by orthology)

Regulation collected from pathway and interaction resources:
- Pbk acts on [this gene product] [HPRD, PhosphoPoint, SPIKE; PMID 16169070]
- Binding partners, no direction known: A0A8I6GE99 [HPRD, SPIKE; PMID 16169070]; A6HNE6 [HPRD, InnateDB; PMID 15452121]; A6HQX0 [HINT, HPRD, InnateDB, SPIKE; PMID 15452121, 16169070]; A6J311 [HPRD, SPIKE; PMID 16169070]; Adrb1 [HINT, HPRD, InnateDB, LMPID; PMID 15086532, 15452121, 23441177]; Adrb2 [HPRD, InnateDB; PMID 15452121]; Agtr1 [HPRD, InnateDB; PMID 15452121]; Agtr1b [HPRD, InnateDB; PMID 15452121]; C7h8orf33 [HPRD, SPIKE; PMID 16169070]; Chrm1 [HINT, HPRD, InnateDB, LMPID; PMID 15086532, 15452121, 23441177]; Chrm3 [HPRD, InnateDB; PMID 15452121]; Chrm5 [HPRD, InnateDB; PMID 15452121]; Cxcr1 [HPRD, InnateDB; PMID 15452121]; Cxcr2 [HPRD, InnateDB; PMID 15452121]; F2r [HPRD, InnateDB; PMID 15452121]; F2rl1 [HPRD, InnateDB; PMID 15452121]; Glyat [HPRD, SPIKE; PMID 16169070]; Hmox2 [HPRD, SPIKE; PMID 16169070]; Mtf2 [HPRD, SPIKE; PMID 16169070]; Ofd1 [HPRD, SPIKE; PMID 16169070]; Oprd1 [HINT, LMPID, Lit-BM-17; PMID 12142540, 15086532, 23441177]; Oxtr [HPRD, InnateDB; PMID 15452121]; Stmn2 [HPRD, SPIKE; PMID 16169070]; Tacr1 [HPRD, InnateDB; PMID 15452121]; Tacr2 [HPRD, InnateDB; PMID 15452121]; Tacr3 [HPRD, InnateDB; PMID 15452121]; Tfg [HPRD, SPIKE; PMID 16169070]

Target: A6KT36
Identifier: A6KT36